CTP biosynthesis via de novo pathway in Mus spicilegus

Class: Pyrimidine metabolism. Proteins placed by automatic annotation (unreviewed entries).

Sub-pathway: CTP from UDP
Step 2 of 2: CTP synthase (glutamine hydrolyzing) (EC 6.3.4.2). Genes: ENSMSIG00000008154.1 (A0A8C6GQW9), ENSMSIG00000010291.1 (A0A8C6GTT2)
  UTP + L-glutamine + ATP + H2O = CTP + L-glutamate + ADP + phosphate + 2 H(+) [RHEA:26426]
